Organism: Methylobacter tundripaludum. Proteins placed by automatic annotation (unreviewed entries).

Sub-pathway: GDP-L-fucose from GDP-alpha-D-mannose
Step 2 of 2: GDP-L-fucose synthase (EC 1.1.1.271). Genes: fcl (B0F88_10781, A0A2S6H2A5), fcl (B0F88_107121, A0A2S6H2E2)
  GDP-beta-L-fucose + NADP(+) = GDP-4-dehydro-alpha-D-rhamnose + NADPH + H(+) [RHEA:18885]

Pathway: GDP-L-fucose biosynthesis via de novo pathway (nucleotide-sugar biosynthesis) in Methylobacter tundripaludum.
